# RNA biosynthesis > transcriptional regulation > transcriptional co-regulator (Pirin)

Organism: Daucus carota
Source: MapMan bin assignment (PLAZA 5.0)

Genes assigned to this bin (3):
- DCAR_000143
- DCAR_004836
- DCAR_004838

Identifier: 15.5.54
Parent bin: RNA biosynthesis > transcriptional regulation
